Pathway: Cysteine and methionine metabolism - Thunnus thynnus (Atlantic bluefin tuna)
KEGG pathway tty00270
Organism: Thunnus thynnus (Atlantic bluefin tuna) (Eukaryotes > Animals > Fishes > other Teleostei)
Projected from a reference pathway through KEGG orthologs, so not all of it need apply to this organism.
Class: Metabolism > Amino acid metabolism

[Methionine salvage pathway (module M00034, complete in this genome)]
(1) L-Methionine => S-Adenosyl-L-methionine. Orthophosphate + Diphosphate + S-Adenosyl-L-methionine <=> ATP + L-Methionine + H2O (R00177, EC 2.5.1.6). Catalysed by S-adenosylmethionine synthetase: mat2aa (137170580), mat2al (137171057), 137171680, mat2b (137196236), mat1a (137197056), mat2ab (137197286).
(2) S-Adenosyl-L-methionine => S-Adenosylmethioninamine. S-Adenosyl-L-methionine + H+ <=> S-Adenosylmethioninamine + CO2 (R00178, EC 4.1.1.50). Catalysed by S-adenosylmethionine decarboxylase: amd1 (137169182).
(3) S-Adenosylmethioninamine => 5'-Methylthioadenosine. S-Adenosylmethioninamine + Putrescine <=> 5'-Methylthioadenosine + Spermidine (R01920, EC 2.5.1.16). Catalysed by spermidine synthase: srm (137184346).
(4) 5'-Methylthioadenosine => 5-Methylthio-D-ribose. Reaction R01401. No gene is listed for this step.
(5) 5-Methylthio-D-ribose => S-Methyl-5-thio-D-ribose 1-phosphate. Reaction R04143. No gene is listed for this step.
Alternative to steps 4-5: 5'-Methylthioadenosine => S-Methyl-5-thio-D-ribose 1-phosphate. 5'-Methylthioadenosine + Orthophosphate <=> Adenine + S-Methyl-5-thio-D-ribose 1-phosphate (R01402, EC 2.4.2.28). Catalysed by 5'-methylthioadenosine phosphorylase: mtap (137179826).
(6) S-Methyl-5-thio-D-ribose 1-phosphate <=> S-Methyl-5-thio-D-ribulose 1-phosphate (R04420, EC 5.3.1.23). Catalysed by methylthioribose-1-phosphate isomerase: mri1 (137177276).
(7) S-Methyl-5-thio-D-ribulose 1-phosphate => 2,3-Diketo-5-methylthiopentyl-1-phosphate. S-Methyl-5-thio-D-ribulose 1-phosphate <=> 2,3-Diketo-5-methylthiopentyl-1-phosphate + H2O (R07392, EC 4.2.1.109). Catalysed by methylthioribulose-1-phosphate dehydratase: apip (137170446).
(8) 2,3-Diketo-5-methylthiopentyl-1-phosphate => 2-Hydroxy-3-keto-5-methylthiopentenyl-1-phosphate. Reaction R07393. No gene is listed for this step.
(9) 2-Hydroxy-3-keto-5-methylthiopentenyl-1-phosphate => 1,2-Dihydroxy-5-(methylthio)pent-1-en-3-one. Reaction R07394. No gene is listed for this step.
Alternative to steps 8-9: 2,3-Diketo-5-methylthiopentyl-1-phosphate => 1,2-Dihydroxy-5-(methylthio)pent-1-en-3-one. 2,3-Diketo-5-methylthiopentyl-1-phosphate + H2O <=> 1,2-Dihydroxy-5-(methylthio)pent-1-en-3-one + Orthophosphate (R07395, EC 3.1.3.77). Catalysed by enolase-phosphatase E1: enoph1 (137170427).
(10) 1,2-Dihydroxy-5-(methylthio)pent-1-en-3-one => 4-Methylthio-2-oxobutanoic acid. 1,2-Dihydroxy-5-(methylthio)pent-1-en-3-one + Oxygen <=> 4-Methylthio-2-oxobutanoic acid + Formate (R07364, EC 1.13.11.54). Catalysed by 1,2-dihydroxy-3-keto-5-methylthiopentene dioxygenase: adi1 (137200324).
(11) 4-Methylthio-2-oxobutanoic acid => L-Methionine. 4-Methylthio-2-oxobutanoic acid + L-Glutamate <=> L-Methionine + 2-Oxoglutarate (R07396, EC 2.6.1.5). Catalysed by tyrosine aminotransferase: tat (137182655).

[Methionine degradation (module M00035, complete in this genome)]
(1) L-Methionine => S-Adenosyl-L-methionine. Reaction R00177 (mat2aa, mat2al, 137171680, mat2b, mat1a, mat2ab), as in step 1 of module M00034.
(2) S-Adenosyl-L-methionine => S-Adenosyl-L-homocysteine. S-Adenosyl-L-methionine + DNA cytosine <=> S-Adenosyl-L-homocysteine + 5-Methylcytosine in DNA (R04858, EC 2.1.1.37). Catalysed by DNA (cytosine-5)-methyltransferase 1: dnmt1 (137168555); DNA (cytosine-5)-methyltransferase 3: 137169352, dnmt3ab (137200378).
(3) S-Adenosyl-L-homocysteine => L-Homocysteine. S-Adenosyl-L-homocysteine + H2O <=> Adenosine + L-Homocysteine (R00192, EC 3.13.2.1). Catalysed by adenosylhomocysteinase: ahcyl2b (137176141), ahcy (137181001), 137181565, ahcyl1 (137184401).
(4) L-Serine + L-Homocysteine => L-Cystathionine. L-Serine + L-Homocysteine <=> L-Cystathionine + H2O (R01290, EC 4.2.1.22). Catalysed by cystathionine beta-synthase: 137176812, cbsb (137192834).

[Further reactions]
L-Cystathionine => L-Homocysteine. L-Cystathionine + H2O <=> L-Homocysteine + Ammonia + Pyruvate (R01286, EC 4.4.1.13). Catalysed by kynurenine---oxoglutarate transaminase / cysteine-S-conjugate beta-lyase / glutamine---phenylpyruvate transaminase: kyat1 (137170526).
L-Homocysteine => L-Methionine. 5-Methyltetrahydrofolate + L-Homocysteine <=> Tetrahydrofolate + L-Methionine (R00946, EC 2.1.1.13). Catalysed by 5-methyltetrahydrofolate--homocysteine methyltransferase: mtr (137171651).
4-Methylthio-2-oxobutanoic acid => L-Methionine. L-Methionine + H2O + Oxygen <=> 4-Methylthio-2-oxobutanoic acid + Ammonia + Hydrogen peroxide (R00648, EC 1.4.3.2). Catalysed by L-amino-acid oxidase: 137175200.
S-Adenosyl-L-methionine => S-Adenosyl-L-homocysteine. S-Adenosyl-L-methionine + Glycine <=> S-Adenosyl-L-homocysteine + Sarcosine (R00367, EC 2.1.1.20). Catalysed by glycine N-methyltransferase: gnmt (137199481).
S-Adenosylmethioninamine => 5'-Methylthioadenosine. S-Adenosylmethioninamine + Spermidine <=> 5'-Methylthioadenosine + Spermine (R02869, EC 2.5.1.22). Catalysed by spermine synthase: sms (137195552).
1,2-Dihydroxy-5-(methylthio)pent-1-en-3-one => 3-(Methylthio)propanoate. 1,2-Dihydroxy-5-(methylthio)pent-1-en-3-one + Oxygen <=> 3-(Methylthio)propanoate + Formate + CO (R07363, EC 1.13.11.53). Catalysed by 1,2-dihydroxy-3-keto-5-methylthiopentene dioxygenase: adi1.
L-Homocysteine => L-Methionine. S-Methyl-L-methionine + L-Homocysteine <=> 2 L-Methionine (R11063, EC 2.1.1.10). Catalysed by homocysteine S-methyltransferase: zgc:172121 (137188233).
2-Oxobutanoate <=> (S)-2-Aminobutanoate. (S)-2-Aminobutanoate + 2-Oxoglutarate <=> 2-Oxobutanoate + L-Glutamate (R10991, EC 2.6.1.42). Catalysed by branched-chain amino acid aminotransferase: bcat2 (137167860), bcat1 (137176271).
(S)-2-Aminobutanoate => gamma-L-Glutamyl-L-2-aminobutyrate. ATP + L-Glutamate + (S)-2-Aminobutanoate <=> ADP + Orthophosphate + gamma-L-Glutamyl-L-2-aminobutyrate (R10993, EC 6.3.2.2). Catalysed by glutamate---cysteine ligase catalytic subunit: gclc (137196939); glutamate---cysteine ligase regulatory subunit: gclm (137187824).
L-Cysteine <=> Pyruvate. L-Cysteine + H2O <=> Hydrogen sulfide + Pyruvate + Ammonia (R00782, EC 4.4.1.13). Catalysed by kynurenine---oxoglutarate transaminase / cysteine-S-conjugate beta-lyase / glutamine---phenylpyruvate transaminase: kyat1.
L-Cysteine => 3-Sulfino-L-alanine. L-Cysteine + Oxygen <=> 3-Sulfino-L-alanine (R00893, EC 1.13.11.20). Catalysed by cysteine dioxygenase: cdo1 (137199379).
3-Sulfino-L-alanine => 3-Sulfinylpyruvate. 3-Sulfino-L-alanine + 2-Oxoglutarate <=> 3-Sulfinylpyruvate + L-Glutamate (R02619, EC 2.6.1.1). Catalysed by aspartate aminotransferase, cytoplasmic: 137180180, got1l1 (137194531), got1 (137197025); aspartate aminotransferase, mitochondrial: 137183451.
L-Cysteine <=> Mercaptopyruvate. L-Cysteine + 2-Oxoglutarate <=> Mercaptopyruvate + L-Glutamate (R00895, EC 2.6.1.3). Catalysed by cysteine transaminase: zgc:110843 (137189029).
Mercaptopyruvate => 3-Mercaptolactate. 3-Mercaptolactate + NAD+ <=> Mercaptopyruvate + NADH + H+ (R03104, EC 1.1.1.27). Catalysed by L-lactate dehydrogenase: ldhba (137175454), ldha (137182811), ldhbb (137183282).
Mercaptopyruvate => Pyruvate. Mercaptopyruvate + Thioredoxin <=> Hydrogen sulfide + Pyruvate + Thioredoxin disulfide (R03105, EC 2.8.1.2). Catalysed by thiosulfate/3-mercaptopyruvate sulfurtransferase: 137168572.
L-Cysteine <=> Mercaptopyruvate. L-Cysteine + 2-Oxoglutarate <=> Mercaptopyruvate + Glutamate (R00896, EC 2.6.1.1). Catalysed by aspartate aminotransferase, cytoplasmic: 137180180, got1l1, got1; aspartate aminotransferase, mitochondrial: 137183451.
L-Cysteate <=> 3-Sulfopyruvate. L-Cysteate + 2-Oxoglutarate <=> 3-Sulfopyruvate + L-Glutamate (R02433, EC 2.6.1.1). Catalysed by aspartate aminotransferase, cytoplasmic: 137180180, got1l1, got1; aspartate aminotransferase, mitochondrial: 137183451.
L-Cystine => Thiocysteine. L-Cystine + H2O <=> Pyruvate + Ammonia + Thiocysteine (R02408, EC 4.4.1.13). Catalysed by kynurenine---oxoglutarate transaminase / cysteine-S-conjugate beta-lyase / glutamine---phenylpyruvate transaminase: kyat1.
L-Serine => Dehydroalanine. L-Serine <=> Dehydroalanine + H2O (R00590, EC 4.3.1.17). Catalysed by L-serine/L-threonine ammonia-lyase: 137172125, sdsl (137199860).
O-Phospho-L-serine <=> 3-Phosphonooxypyruvate. O-Phospho-L-serine + 2-Oxoglutarate <=> 3-Phosphonooxypyruvate + L-Glutamate (R04173, EC 2.6.1.52). Catalysed by phosphoserine aminotransferase: psat1 (137200461).
3-Phosphonooxypyruvate <=> 3-Phospho-D-glycerate. 3-Phospho-D-glycerate + NAD+ <=> 3-Phosphonooxypyruvate + NADH + H+ (R01513, EC 1.1.1.95). Catalysed by D-3-phosphoglycerate dehydrogenase / 2-oxoglutarate reductase: phgdh (137192660).
(2R)-3-Sulfolactate <=> 3-Sulfopyruvate. (2R)-3-Sulfolactate + NAD+ <=> 3-Sulfopyruvate + NADH + H+ (R07136, EC 1.1.1.37). Catalysed by malate dehydrogenase: 137180286, mdh1ab (137197368); malate dehydrogenase: mdh2 (137191795).

[Modules complete in this genome]
Methionine degradation (M00035)
Methionine salvage pathway (M00034)
